Thiamine biosynthesis in Blastomonas RAC04

Genome GCF_001713435.1 (Alphaproteobacteria); 7 of 11 orthologous groups present.

- ThiC, 4-amino-2-methyl-5-hydroxymethylpyrimidine (HMP) synthase ThiC (COG0422; EC 4.1.99.17): BSY18_RS12355 (WP_069050794.1, 634 aa)
- ThiD, Hydroxymethylpyrimidine/phosphomethylpyrimidine kinase (COG0351; EC 2.7.1.49;EC 2.7.4.7): BSY18_RS02210 (WP_069049507.1, 393 aa)
- ThiS, Sulfur carrier protein ThiS (COG2104): BSY18_RS15805 (WP_083231507.1, 336 aa)
- ThiE, Thiamine monophosphate synthase (COG0352; EC 2.5.1.3): BSY18_RS05180 (WP_069049893.1, 213 aa), BSY18_RS11720 (WP_069050714.1, 185 aa)
- ThiG, Thiazole synthase ThiGH, ThiG subunit (COG2022; EC 2.8.1.10): BSY18_RS15805 (WP_083231507.1, 336 aa)
- ThiH, 2-iminoacetate synthase ThiH (COG1060; EC 4.1.99.19): BSY18_RS13165 (WP_069050855.1, 772 aa)
- ThiL, Thiamine monophosphate kinase (COG0611; EC 2.7.4.16): BSY18_RS08170 (WP_069050262.1, 307 aa)
Not found in this genome: ThiI (COG0301), ThiM (COG2145), ThiN (COG1564), ThiR (COG1992)
